LPS core biosynthesis in Phaeodactylibacter luteus

Class: Bacterial outer membrane biogenesis. Proteins placed by automatic annotation (unreviewed entries).

Member: lipid IVA 3-deoxy-D-manno-octulosonic acid transferase (EC 2.4.99.12). Genes: FRY97_04970 (A0A5C6RYU8)
  lipid IVA (E. coli) + CMP-3-deoxy-beta-D-manno-octulosonate = alpha-Kdo-(2->6)-lipid IVA (E. coli) + CMP + H(+) [RHEA:28066]
